A KEGG organism pathway
Organism: Candida albicans (Eukaryotes > Fungi > Ascomycetes > Pichiomycetes)
The steps and any description are KEGG's general ones. This genome's genes are matched to them by orthology.

Interactions and regulation (reference wiring, genes placed by orthology)
* Key: -> activation, -| inhibition, => induced expression, =| repressed expression, --- binding, -+- dissociation, ..> indirect effect, -/- lost interaction, ... state change.
* CDC42 -> WAL1
* WAL1 -> ARP2 group (ARP2, ARP3, ARC15, ARC19, ARC18, ARC40, ARC35)

Genes
* CDC42 (CAALFM_C108450CA): Rho family GTPase [K04393]
* RAC1 (CAALFM_C106730WA): Rho family GTPase [K04392]
* WAL1 (CAALFM_CR09650WA): actin-binding protein [K23612]
* ARP2 (CAALFM_CR08950WA): actin-related protein 2 [K17260]
* ARP3 (CAALFM_C207320WA): actin-related protein 3 [K18584]
* ARC40 (CAALFM_CR06180WA): Arc40p [K05757]
* ARC35 (CAALFM_C106080CA): Arc35p [K05758]
* ARC18 (CAALFM_C601140CA): Arc18p [K05756]
* ARC19 (CAALFM_CR01040CA): Arc19p [K05755]
* ARC15 (CAALFM_CR07210WA): Arc15p [K05754]
* CDC10 (CAALFM_CR04570CA): septin [K16938]
* CHC1 (CAALFM_C602120WA): clathrin heavy chain [K04646]
* RHO1 (CAALFM_CR02860WA): Rho family GTPase [K04513]

This pathway is Bacterial invasion of epithelial cells - Candida albicans.
KEGG pathway cal05100
Class: Human Diseases > Infectious disease: bacterial

Many pathogenic bacteria can invade phagocytic and non-phagocytic cells and colonize them intracellularly, then become disseminated to other cells. Invasive bacteria induce their own uptake by non-phagocytic host cells (e.g. epithelial cells) using two mechanisms referred to as zipper model and trigger model. Listeria, Staphylococcus, Streptococcus, and Yersinia are examples of bacteria that enter using the zipper model. These bacteria express proteins on their surfaces that interact with cellular receptors, initiating signalling cascades that result in close apposition of the cellular membrane around the entering bacteria. Shigella and Salmonella are the examples of bacteria entering cells using the trigger model. These bacteria use type III secretion systems to inject protein effectors that interact with the actin cytoskeleton.
